Organism: Kushneria konosiri. Proteins placed by automatic annotation (unreviewed entries).

Sub-pathway: D-ribose 5-phosphate from beta-D-ribopyranose
Step 2 of 2: ribokinase (EC 2.7.1.15). Genes: rbsK (B9G99_05385, A0A2Z2H4X4)
  D-ribose + ATP = D-ribose 5-phosphate + ADP + H(+) [RHEA:13697]

Pathway: D-ribose degradation (carbohydrate metabolism) in Kushneria konosiri.
